Glycine biosynthesis in Oceanobacillus halophilus

Class: Amino-acid biosynthesis. Proteins placed by automatic annotation (unreviewed entries).

Sub-pathway: glycine from L-serine
Step 1 of 1: glycine hydroxymethyltransferase (EC 2.1.2.1). Genes: glyA (D8M06_08395, A0A495A4G3)
  (6R)-5,10-methylene-5,6,7,8-tetrahydrofolate + glycine + H2O = (6S)-5,6,7,8-tetrahydrofolate + L-serine [RHEA:15481]
